# Valine, leucine and isoleucine biosynthesis - Ferrovum myxofaciens
KEGG pathway fmy00290
Organism: Ferrovum myxofaciens (Prokaryotes > Bacteria > Betaproteobacteria > Ferrovum)
Genes are placed on KEGG's reference pathway by orthology. The organism may not use every step.
Class: Metabolism > Amino acid metabolism

Valine/isoleucine biosynthesis, pyruvate => valine / 2-oxobutanoate => isoleucine (module M00019, complete in this genome)
(1) Pyruvate => (S)-2-Acetolactate. (S)-2-Acetolactate + CO2 <=> 2 Pyruvate (R00226, EC 2.2.1.6). Catalysed by acetolactate synthase I/II/III large subunit: HO273_03720; acetolactate synthase I/III small subunit: ilvN (HO273_03715).
(2) (S)-2-Acetolactate <=> 3-Hydroxy-3-methyl-2-oxobutanoic acid (R05071, EC 1.1.1.86). Catalysed by ketol-acid reductoisomerase: ilvC (HO273_03710).
(3) 3-Hydroxy-3-methyl-2-oxobutanoic acid <=> (R)-2,3-Dihydroxy-3-methylbutanoate. (R)-2,3-Dihydroxy-3-methylbutanoate + NADP+ <=> 3-Hydroxy-3-methyl-2-oxobutanoic acid + NADPH + H+ (R04440, EC 1.1.1.86). Catalysed by ketol-acid reductoisomerase: ilvC.
* Alternative to steps 2-3: (S)-2-Acetolactate => (R)-2,3-Dihydroxy-3-methylbutanoate. (R)-2,3-Dihydroxy-3-methylbutanoate + NADP+ <=> (S)-2-Acetolactate + NADPH + H+ (R04439, EC 1.1.1.86). Catalysed by ketol-acid reductoisomerase: ilvC.
(4) (R)-2,3-Dihydroxy-3-methylbutanoate => 3-Methyl-2-oxobutanoic acid. (R)-2,3-Dihydroxy-3-methylbutanoate <=> 3-Methyl-2-oxobutanoic acid + H2O (R04441, EC 4.2.1.9). Catalysed by dihydroxy-acid dehydratase: ilvD (HO273_11575).
(5) 3-Methyl-2-oxobutanoic acid => L-Valine. L-Valine + 2-Oxoglutarate <=> 3-Methyl-2-oxobutanoic acid + L-Glutamate (R01214, EC 2.6.1.42). Catalysed by branched-chain amino acid aminotransferase: HO273_04620.
(6) New starting compound: 2-Oxobutanoate => (S)-2-Aceto-2-hydroxybutanoate. Pyruvate + 2-Oxobutanoate <=> (S)-2-Aceto-2-hydroxybutanoate + CO2 (R08648, EC 2.2.1.6). Catalysed by acetolactate synthase I/II/III large subunit: HO273_03720; acetolactate synthase I/III small subunit: ilvN.
(7) (S)-2-Aceto-2-hydroxybutanoate <=> (R)-3-Hydroxy-3-methyl-2-oxopentanoate (R05069, EC 1.1.1.86). Catalysed by ketol-acid reductoisomerase: ilvC.
(8) (R)-3-Hydroxy-3-methyl-2-oxopentanoate <=> (R)-2,3-Dihydroxy-3-methylpentanoate. (R)-2,3-Dihydroxy-3-methylpentanoate + NADP+ <=> (R)-3-Hydroxy-3-methyl-2-oxopentanoate + NADPH + H+ (R05068, EC 1.1.1.86). Catalysed by ketol-acid reductoisomerase: ilvC.
(9) (R)-2,3-Dihydroxy-3-methylpentanoate => (S)-3-Methyl-2-oxopentanoic acid. (R)-2,3-Dihydroxy-3-methylpentanoate <=> (S)-3-Methyl-2-oxopentanoic acid + H2O (R05070, EC 4.2.1.9). Catalysed by dihydroxy-acid dehydratase: ilvD.
(10) (S)-3-Methyl-2-oxopentanoic acid => L-Isoleucine. L-Isoleucine + 2-Oxoglutarate <=> (S)-3-Methyl-2-oxopentanoic acid + L-Glutamate (R02199, EC 2.6.1.42). Catalysed by branched-chain amino acid aminotransferase: HO273_04620.

Leucine biosynthesis, 2-oxoisovalerate => 2-oxoisocaproate (module M00432, complete in this genome)
(1) 3-Methyl-2-oxobutanoic acid + Acetyl-CoA => alpha-Isopropylmalate. alpha-Isopropylmalate + CoA <=> Acetyl-CoA + 3-Methyl-2-oxobutanoic acid + H2O (R01213, EC 2.3.3.13). Catalysed by 2-isopropylmalate synthase: HO273_06405.
(2) alpha-Isopropylmalate <=> (2R,3S)-3-Isopropylmalate. alpha-Isopropylmalate <=> 2-Isopropylmaleate + H2O (R03968, EC 4.2.1.33). Catalysed by 3-isopropylmalate/(R)-2-methylmalate dehydratase large subunit: leuC (HO273_13495); 3-isopropylmalate/(R)-2-methylmalate dehydratase small subunit: leuD (HO273_13500). Then: (2R,3S)-3-Isopropylmalate <=> 2-Isopropylmaleate + H2O (R04001, EC 4.2.1.33). Catalysed by 3-isopropylmalate/(R)-2-methylmalate dehydratase large subunit: leuC; 3-isopropylmalate/(R)-2-methylmalate dehydratase small subunit: leuD.
(3) (2R,3S)-3-Isopropylmalate => 4-Methyl-2-oxopentanoate. (2R,3S)-3-Isopropylmalate + NAD+ <=> (2S)-2-Isopropyl-3-oxosuccinate + NADH + H+ (R04426, EC 1.1.1.85). Catalysed by 3-isopropylmalate dehydrogenase: leuB (HO273_12410). Then: 4-Methyl-2-oxopentanoate + CO2 <=> (2S)-2-Isopropyl-3-oxosuccinate (R01652). Non-enzymatic.

Isoleucine biosynthesis, pyruvate => 2-oxobutanoate (module M00535, partly present)
(1) Pyruvate => (R)-2-Methylmalate. Reaction R07399. No gene is listed for this step.
(2) (R)-2-Methylmalate => 2-Methylmaleate. (R)-2-Methylmalate <=> 2-Methylmaleate + H2O (R03896, EC 4.2.1.35). Catalysed by 3-isopropylmalate/(R)-2-methylmalate dehydratase large subunit: leuC; 3-isopropylmalate/(R)-2-methylmalate dehydratase small subunit: leuD.
(3) 2-Methylmaleate => D-erythro-3-Methylmalate. 2-Methylmaleate + H2O <=> D-erythro-3-Methylmalate (R03898, EC 4.2.1.35). Catalysed by 3-isopropylmalate/(R)-2-methylmalate dehydratase large subunit: leuC; 3-isopropylmalate/(R)-2-methylmalate dehydratase small subunit: leuD.
(4) D-erythro-3-Methylmalate => 2-Oxobutanoate. 2-Oxobutanoate + CO2 + NADH + H+ <=> D-erythro-3-Methylmalate + NAD+ (R00994, EC 1.1.1.85). Catalysed by 3-isopropylmalate dehydrogenase: leuB.

Further reactions
* L-Threonine => 2-Oxobutanoate. L-Threonine <=> 2-Oxobutanoate + Ammonia (R00996, EC 4.3.1.19). Catalysed by threonine dehydratase: ilvA (HO273_07475).
* L-Leucine <=> 4-Methyl-2-oxopentanoate. L-Leucine + 2-Oxoglutarate <=> 4-Methyl-2-oxopentanoate + L-Glutamate (R01090, EC 2.6.1.42). Catalysed by branched-chain amino acid aminotransferase: HO273_04620.

Modules complete in this genome
* Valine/isoleucine biosynthesis, pyruvate => valine / 2-oxobutanoate => isoleucine (M00019)
* Isoleucine biosynthesis, threonine => 2-oxobutanoate => isoleucine (M00570)
* Leucine biosynthesis, 2-oxoisovalerate => 2-oxoisocaproate (M00432)
